Organism: Cenchrus purpureus
Source: MapMan bin assignment (PLAZA 5.0)

Genes assigned to this bin (6):
GWHGAORA000823 GWHGAORA032794 GWHGAORA039314 GWHGAORA042150 GWHGAORA042223 GWHGAORA064505

MapMan bin: Cellular respiration > tricarboxylic acid cycle > 2-oxoglutarate dehydrogenase complex > dihydrolipoamide dehydrogenase component E3
Identifier: 2.3.4.3
Parent bin: Cellular respiration > tricarboxylic acid cycle > 2-oxoglutarate dehydrogenase complex
